# Pyruvate metabolism - Pseudomonas rhizosphaerae
KEGG pathway prh00620
Organism: Pseudomonas rhizosphaerae (Prokaryotes > Bacteria > other Gammaproteobacteria > Pseudomonas)
The steps and any description are KEGG's general ones. This genome's genes are matched to them by orthology.
Class: Metabolism > Carbohydrate metabolism

[Pyruvate oxidation, pyruvate => acetyl-CoA (module M00307, complete in this genome)]
1) Pyruvate + Thiamin diphosphate => 2-(alpha-Hydroxyethyl)thiamine diphosphate. Pyruvate + Thiamin diphosphate <=> 2-(alpha-Hydroxyethyl)thiamine diphosphate + CO2 (R00014, EC 1.2.4.1). Catalysed by pyruvate dehydrogenase E1 component: aceE (LT40_17950).
2) 2-(alpha-Hydroxyethyl)thiamine diphosphate + Enzyme N6-(lipoyl)lysine <=> [Dihydrolipoyllysine-residue acetyltransferase] S-acetyldihydrolipoyllysine + Thiamin diphosphate (R03270, EC 1.2.4.1). Catalysed by pyruvate dehydrogenase E1 component: aceE.
3) [Dihydrolipoyllysine-residue acetyltransferase] S-acetyldihydrolipoyllysine <=> Acetyl-CoA + Enzyme N6-(dihydrolipoyl)lysine. Acetyl-CoA + Enzyme N6-(dihydrolipoyl)lysine <=> CoA + [Dihydrolipoyllysine-residue acetyltransferase] S-acetyldihydrolipoyllysine (R02569, EC 2.3.1.12). Catalysed by pyruvate dehydrogenase E2 component (dihydrolipoyllysine-residue acetyltransferase): LT40_17945.
Alternative to steps 1-3: Pyruvate => Acetyl-CoA. Pyruvate + CoA + NAD+ <=> Acetyl-CoA + CO2 + NADH + H+ (R00209, EC 1.2.1.104). Catalysed by pyruvate dehydrogenase E1 component: aceE; dihydrolipoyl dehydrogenase: LT40_12815; pyruvate dehydrogenase E2 component (dihydrolipoyllysine-residue acetyltransferase): LT40_17945.
4) Enzyme N6-(dihydrolipoyl)lysine <=> Enzyme N6-(lipoyl)lysine. Enzyme N6-(dihydrolipoyl)lysine + NAD+ <=> Enzyme N6-(lipoyl)lysine + NADH + H+ (R07618, EC 1.8.1.4). Catalysed by dihydrolipoyl dehydrogenase: LT40_12815.

[C4-dicarboxylic acid cycle, NADP - malic enzyme type (module M00172, partly present)]
1) Phosphoenolpyruvate => Oxaloacetate. Orthophosphate + Oxaloacetate <=> H2O + Phosphoenolpyruvate + CO2 (R00345, EC 4.1.1.31). Catalysed by phosphoenolpyruvate carboxylase: LT40_20870.
2) Oxaloacetate <=> (S)-Malate. Reaction R00343. No gene is listed for this step.
3) (S)-Malate <=> Pyruvate + CO2. (S)-Malate + NADP+ <=> Pyruvate + CO2 + NADPH + H+ (R00216, EC 1.1.1.40). Catalysed by malate dehydrogenase (oxaloacetate-decarboxylating)(NADP+): LT40_14510.
4) Pyruvate <=> Phosphoenolpyruvate. Reaction R00206. No gene is listed for this step.

[Further reactions]
Acetyl-CoA <=> Acetyl phosphate. Acetyl-CoA + Orthophosphate <=> CoA + Acetyl phosphate (R00230, EC 2.3.1.8). Catalysed by phosphate acetyltransferase: LT40_20325.
Pyruvate <=> Phosphoenolpyruvate. ATP + Pyruvate + H2O <=> AMP + Phosphoenolpyruvate + Orthophosphate (R00199, EC 2.7.9.2). Catalysed by pyruvate, water dikinase: LT40_01930.
Phosphoenolpyruvate => Pyruvate. ATP + Pyruvate <=> ADP + Phosphoenolpyruvate (R00200, EC 2.7.1.40). Catalysed by pyruvate kinase: LT40_04795.
Acetate <=> Acetyl adenylate. ATP + Acetate <=> Diphosphate + Acetyl adenylate (R00316, EC 6.2.1.1). Catalysed by acetyl-CoA synthetase: LT40_01060, LT40_10590.
Acetyl adenylate <=> Acetyl-CoA. Acetyl adenylate + CoA <=> AMP + Acetyl-CoA (R00236, EC 6.2.1.1). Catalysed by acetyl-CoA synthetase: LT40_01060, LT40_10590.
Acetyl-CoA => Acetoacetyl-CoA. 2 Acetyl-CoA <=> CoA + Acetoacetyl-CoA (R00238, EC 2.3.1.9). Catalysed by acetyl-CoA C-acetyltransferase: LT40_08645, LT40_10600, LT40_11465, LT40_13605.
Acetyl-CoA => (S)-Malate. (S)-Malate + CoA <=> Acetyl-CoA + H2O + Glyoxylate (R00472, EC 2.3.3.9). Catalysed by malate synthase: LT40_21030.
(S)-Malate <=> Pyruvate. (S)-Malate + NAD+ <=> Pyruvate + CO2 + NADH + H+ (R00214, EC 1.1.1.38). Catalysed by malate dehydrogenase (oxaloacetate-decarboxylating): LT40_10140.
Oxaloacetate => Pyruvate. Oxaloacetate <=> Pyruvate + CO2 (R00217, EC 4.1.1.112). Catalysed by oxaloacetate decarboxylase: LT40_20090.
Pyruvate => Acetate. Pyruvate + Ubiquinone + H2O <=> Acetate + Ubiquinol + CO2 (R03145, EC 1.2.5.1). Catalysed by pyruvate dehydrogenase (quinone): LT40_10545, LT40_12730.
Acetate <=> Acetyl-CoA. Succinyl-CoA + Acetate <=> Acetyl-CoA + Succinate (R10343, EC 2.8.3.18). Catalysed by succinyl-CoA:acetate CoA-transferase: LT40_15840.
Acetyl-CoA => Malonyl-CoA. ATP + Acetyl-CoA + HCO3- <=> ADP + Orthophosphate + Malonyl-CoA (R00742, EC 6.4.1.2). Catalysed by acetyl-CoA carboxylase, biotin carboxylase subunit: LT40_13705; acetyl-CoA carboxylase carboxyl transferase subunit alpha: LT40_00490; acetyl-CoA carboxylase carboxyl transferase subunit beta: LT40_00980; acetyl-CoA carboxylase biotin carboxyl carrier protein: LT40_13700; acetyl-CoA/propionyl-CoA/long-chain acyl-CoA carboxylase, biotin carboxylase, biotin carboxyl carrier protein: LT40_19450.
Acetyl-CoA => alpha-Isopropylmalate. alpha-Isopropylmalate + CoA <=> Acetyl-CoA + 3-Methyl-2-oxobutanoic acid + H2O (R01213, EC 2.3.3.13). Catalysed by 2-isopropylmalate synthase: LT40_03620.
Pyruvate <=> (R)-Lactate. (R)-Lactate + Quinone <=> Pyruvate + Hydroquinone (R11591, EC 1.1.5.12). Catalysed by D-lactate dehydrogenase (quinone): LT40_08625.
(R)-Lactate <=> Pyruvate. (R)-Lactate + NAD+ <=> Pyruvate + NADH + H+ (R00704, EC 1.1.1.28). Catalysed by D-lactate dehydrogenase (quinone): LT40_08625.
Oxaloacetate <=> Phosphoenolpyruvate. ATP + Oxaloacetate <=> ADP + Phosphoenolpyruvate + CO2 (R00341, EC 4.1.1.49). Catalysed by phosphoenolpyruvate carboxykinase (ATP): LT40_17495.
Phosphoenolpyruvate => Pyruvate. Nucleoside triphosphate + Pyruvate <=> NDP + Phosphoenolpyruvate (R02320, EC 2.7.1.40). Catalysed by pyruvate kinase: LT40_04795.
(S)-Malate <=> Fumarate. (S)-Malate <=> Fumarate + H2O (R01082, EC 4.2.1.2). Catalysed by fumarate hydratase, class I: LT40_04780; fumarate hydratase, class II: aspA (LT40_03790), LT40_06130.
(S)-Malate <=> Oxaloacetate. (S)-Malate + FAD <=> Oxaloacetate + FADH2 (R01257, EC 1.1.5.4). Catalysed by malate dehydrogenase (quinone): LT40_12800, LT40_20245.
(S)-Lactate => Pyruvate. (S)-Lactate + 2 Ferricytochrome c <=> Pyruvate + 2 Ferrocytochrome c + 2 H+ (R00196, EC 1.1.2.3). Catalysed by L-lactate dehydrogenase (cytochrome): lldD (LT40_12015).
Ethanol <=> Acetaldehyde. Ethanol + NADP+ <=> Acetaldehyde + NADPH + H+ (R00746, EC 1.1.1.2). Catalysed by alcohol dehydrogenase (NADP+): LT40_10045.
Acetaldehyde <=> Acetate. Acetaldehyde + NAD+ + H2O <=> Acetate + NADH + H+ (R00710, EC 1.2.1.3). Catalysed by aldehyde dehydrogenase (NAD+): LT40_07115, LT40_07160, LT40_15485.
Acetaldehyde <=> Acetate. Acetaldehyde + NADP+ + H2O <=> Acetate + NADPH + H+ (R00711, EC 1.2.1.-). Catalysed by aldehyde dehydrogenase: LT40_19050.
Ethanol <=> Acetaldehyde. Ethanol + NAD+ <=> Acetaldehyde + NADH + H+ (R00754, EC 1.1.1.1). Catalysed by S-(hydroxymethyl)glutathione dehydrogenase / alcohol dehydrogenase: LT40_00530.
(R)-S-Lactoylglutathione => (R)-Lactate. (R)-S-Lactoylglutathione + H2O <=> Glutathione + (R)-Lactate (R01736, EC 3.1.2.6). Catalysed by hydroxyacylglutathione hydrolase: LT40_02190.
(R)-Lactaldehyde <=> Methylglyoxal. (R)-Lactaldehyde + NAD+ <=> Methylglyoxal + NADH + H+ (R02527, EC 1.1.1.79). Catalysed by glyoxylate/hydroxypyruvate reductase: LT40_15510.
(R)-S-Lactoylglutathione <=> Methylglyoxal. (R)-S-Lactoylglutathione <=> Glutathione + Methylglyoxal (R02530, EC 4.4.1.5). Catalysed by lactoylglutathione lyase: LT40_09565.

[Other genes on the map]
LT40_20485: bifunctional glyoxylate/hydroxypyruvate reductase
LT40_16545: pyruvate carboxylase subunit
LT40_16550: pyruvate carboxylase subunit
LT40_17370: hypothetical protein [K29029; EC 5.3.2.2]

[Modules complete in this genome]
Pyruvate oxidation, pyruvate => acetyl-CoA (M00307)
